One subsystem of EMBL GEMs Acidihalobacter prosperus F5, a genome-scale metabolic model of Acidihalobacter prosperus F5: 5 reactions and 2 genes.
The model file names no subsystems; reactions are grouped by the subsystem or pathway that their identifiers have in BiGG, VMH, KEGG or MetaCyc, so a group may be only a fragment of its pathway.

1. 3 4 dihydroxyphenylacetate 2 3 dioxygenase, EC 1.13.11.15
   O2 + 3-4-Dihydroxyphenylacetate → H+ + 2-Hydroxy-5-carboxymethylmuconate-Semialdehyde  (cytosol)

2. 4 carboxy 2 hydroxymuconate 6 semialdehyde dehydrogenase, EC 1.2.1.60
   H2O + Nicotinamide adenine dinucleotide + 2-Hydroxy-5-carboxymethylmuconate-Semialdehyde → 2 H+ + Nicotinamide adenine dinucleotide - reduced + 5-Carboxymethyl-2-hydroxymuconate  (cytosol)
   Genes: WP_070078231.1

3. 5 carboxy 2 oxohept 3 enedioate decarboxylation
   H+ + 5-Carboxy-2-oxohept-3-enedioate → CO2 + 2-Hydroxyhepta-2-4-dienedioate  (cytosol)
   Genes: WP_070077937.1

4. 2hh24dd hydratase
   H2O + 2-Hydroxyhepta-2-4-dienedioate → 4-Hydroxy-2-ketopimelate  (cytosol)

5. 4h2kpi Lyase, EC 4.1.2.52
   4-Hydroxy-2-ketopimelate → Pyruvate + Succinic semialdehyde  (cytosol)

Genes: WP_070078231.1, WP_070077937.1

Subsystem: 4 hydroxyphenylacetate catabolism